MapMan bin: RNA processing > pre-mRNA splicing > U2-type-intron-specific major spliceosome > U2 small nuclear ribonucleoprotein particle (snRNP) > protein factor (U2B)
Species: Vanilla planifolia
Database: MapMan bin assignment (PLAZA 5.0)
Identifier: 16.2.1.2.2
Parent bin: RNA processing > pre-mRNA splicing > U2-type-intron-specific major spliceosome > U2 small nuclear ribonucleoprotein particle (snRNP)

Genes assigned to this bin (1):
- HPP92_009919
